Coenzyme F0 biosynthesis in Mycobacterium triviale

Class: Cofactor biosynthesis. Proteins placed by automatic annotation (unreviewed entries).

Member: 5-amino-6-(D-ribitylamino)uracil--L-tyrosine 4-hydroxyphenyl transferase (EC 2.5.1.147); 7,8-didemethyl-8-hydroxy-5-deazariboflavin synthase (EC 4.3.1.32). Genes: fbiC (AWC30_04595, A0A1X2ENZ8)
  5-amino-6-(D-ribitylamino)uracil + L-tyrosine + S-adenosyl-L-methionine = 5-amino-5-(4-hydroxybenzyl)-6-(D-ribitylimino)-5,6-dihydrouracil + 2-iminoacetate + 5'-deoxyadenosine + L-methionine + H(+) [RHEA:55200]
  5-amino-5-(4-hydroxybenzyl)-6-(D-ribitylimino)-5,6-dihydrouracil + S-adenosyl-L-methionine = 7,8-didemethyl-8-hydroxy-5-deazariboflavin + 5'-deoxyadenosine + L-methionine + NH4(+) + H(+) [RHEA:55204]
